2490857.3 (emmamglass/ProbioticsAndWomensHealth): D-Alanine metabolism
Organism: Lautropia dentalis
4 reactions and 4 genes.
The model file names no subsystems; reactions are grouped by the subsystem or pathway that their identifiers have in BiGG, VMH, KEGG or MetaCyc, so a group may be only a fragment of its pathway.
Gene identifiers with a prefix, such as lmir:NCTC12852_01851, appear to be sequence matches in KEGG and can belong to other species.

1. ALAR (rxn38030_c), EC 5.1.1.1
   L-Alanine <=> D-Alanine  (cytosol)
   Genes: lmir:NCTC12852_01851

2. ALAALAr (rxn38070_c), EC 6.3.2.4
   ATP + 2 D-Alanine => ADP + Phosphate + H+ + Ala-Ala  (cytosol)
   Genes: lmir:NCTC12852_00834

3. D-Alanine Aminotransferase (rxn27774_c), EC 2.6.1.21
   2-Oxoglutarate + D-Alanine <=> Pyruvate + D-Glutamate  (cytosol)
   Genes: lmir:NCTC12852_00632

4. D-Alanine:poly(ribitol phosphate) ligase (AMP-forming) (rxn06227_c), EC 6.1.1.13
   (Ribitol phosphate)n + ATP + D-Alanine <=> O-D-Alanyl-poly(ribitol phosphate) + PPi + AMP + H+  (cytosol)
   Genes: sauo:BV401_32975

Genes: lmir:NCTC12852_00834, lmir:NCTC12852_01851, lmir:NCTC12852_00632, sauo:BV401_32975